EMBL GEMs Helicobacter typhlonius: Folate biosynthesis
Organism: Helicobacter typhlonius
3 reactions and 2 genes.
The model file names no subsystems; reactions are grouped by the subsystem or pathway that their identifiers have in BiGG, VMH, KEGG or MetaCyc, so a group may be only a fragment of its pathway.

1. Dihydroneopterin aldolase (DHNPA_1)
   Dihydroneopterin → Glycolaldehyde + 2 Amino 4 hydroxy 6 hydroxymethyl 7 8 dihydropteridine  (cytosol)

2. Dihydropteroate synthase (DHPS)
   4-Aminobenzoate + 2 Amino 4 hydroxy 6 hydroxymethyl 7 8 dihydropteridine → Dihydropteroate + H2O  (cytosol)
   Genes: folP [WP_034343279_1]

3. PABB, EC 2.6.1.85
   Chorismate + Ammonium → 4-amino-4-deoxychorismate + H2O  (cytosol)
   Genes: BN2458_RS06250 [WP_034343606_1]

Genes: folP, BN2458_RS06250